Organism: Caenimonas koreensis DSM 17982. Proteins placed by automatic annotation (unreviewed entries).

Sub-pathway: 7,8-dihydrofolate from 2-amino-4-hydroxy-6-hydroxymethyl-7,8-dihydropteridine diphosphate and 4-aminobenzoate
Step 1 of 2: dihydropteroate synthase (EC 2.5.1.15). Genes: folP (GHT07_12710, A0A844AVL9)
  (7,8-dihydropterin-6-yl)methyl diphosphate + 4-aminobenzoate = 7,8-dihydropteroate + diphosphate [RHEA:19949]
Step 2 of 2: tetrahydrofolate synthase (EC 6.3.2.17); dihydrofolate synthase (EC 6.3.2.12). Genes: folC (GHT07_03880, A0A844AZX7)
  (6S)-5,6,7,8-tetrahydrofolyl-(gamma-L-Glu)(n) + L-glutamate + ATP = (6S)-5,6,7,8-tetrahydrofolyl-(gamma-L-Glu)(n+1) + ADP + phosphate + H(+) [RHEA:10580]
  7,8-dihydropteroate + L-glutamate + ATP = 7,8-dihydrofolate + ADP + phosphate + H(+) [RHEA:23584]
  10-formyltetrahydrofolyl-(gamma-L-Glu)(n) + L-glutamate + ATP = 10-formyltetrahydrofolyl-(gamma-L-Glu)(n+1) + ADP + phosphate + H(+) [RHEA:51904]
  (6R)-5,10-methylenetetrahydrofolyl-(gamma-L-Glu)(n) + L-glutamate + ATP = (6R)-5,10-methylenetetrahydrofolyl-(gamma-L-Glu)(n+1) + ADP + phosphate + H(+) [RHEA:51912]

Sub-pathway: 5,6,7,8-tetrahydrofolate from 7,8-dihydrofolate
Step 1 of 1: dihydrofolate reductase (EC 1.5.1.3). Genes: GHT07_09420 (A0A844B7U6)
  (6S)-5,6,7,8-tetrahydrofolate + NADP(+) = 7,8-dihydrofolate + NADPH + H(+) [RHEA:15009]

Not placed at a step:
Other members. Genes: folK (GHT07_10985, A0A844AUM6)

Pathway: tetrahydrofolate biosynthesis (cofactor biosynthesis) in Caenimonas koreensis DSM 17982.
